Lipoprotein biosynthesis (N-acyl transfer) in Erwinia psidii

Class: Protein modification. Proteins placed by automatic annotation (unreviewed entries).

Member: apolipoprotein N-acyltransferase (EC 2.3.1.269). Genes: lnt (EB241_14740, A0A3N6SFP6)
  N-terminal S-1,2-diacyl-sn-glyceryl-L-cysteinyl-[lipoprotein] + a glycerophospholipid = N-acyl-S-1,2-diacyl-sn-glyceryl-L-cysteinyl-[lipoprotein] + a 2-acyl-sn-glycero-3-phospholipid + H(+) [RHEA:48228]
